Photosynthesis > calvin cycle > phosphoribulokinase
Medicago truncatula, MapMan bin assignment (PLAZA 5.0)

Identifier: 1.2.11
Parent bin: Photosynthesis > calvin cycle

Genes assigned to this bin (1):
- Medtr5g027530
